Glycerophospholipid metabolism in Neisseria chenwenguii

Class: Membrane lipid metabolism. Proteins placed by automatic annotation (unreviewed entries).

Member: glycerol-3-phosphate dehydrogenase [NAD(P)(+)] (EC 1.1.1.94); glycerol-3-phosphate dehydrogenase (NAD(+)) (EC 1.1.1.8). Genes: gpsA (BG910_07925, A0A220S2W3)
  sn-glycerol 3-phosphate + NAD(+) = dihydroxyacetone phosphate + NADH + H(+) [RHEA:11092]
  sn-glycerol 3-phosphate + NADP(+) = dihydroxyacetone phosphate + NADPH + H(+) [RHEA:11096]
